Methylglyoxal degradation in Lujinxingia litoralis

Class: Secondary metabolite metabolism. Proteins placed by automatic annotation (unreviewed entries).

Sub-pathway: (R)-lactate from methylglyoxal
Step 1 of 2: lactoylglutathione lyase (EC 4.4.1.5). Genes: gloA (DL240_16880, A0A328C2H2)
  (R)-S-lactoylglutathione = methylglyoxal + glutathione [RHEA:19069]
